Oxidative phosphorylation - Acanthaster planci (crown-of-thorns starfish)
KEGG pathway aplc00190
Organism: Acanthaster planci (crown-of-thorns starfish) (Eukaryotes > Animals > other Deuterostomes > Echinoderms)
Derived from the reference map by orthology, which does not show that the pathway is active here.
Class: Metabolism > Energy metabolism

Reactions
Succinate + Quinone => Fumarate + Hydroquinone. Quinone + Succinate <=> Hydroquinone + Fumarate (R02164, EC 1.3.5.1). Catalysed by succinate dehydrogenase (ubiquinone) flavoprotein subunit: sdha (110986692); succinate dehydrogenase (ubiquinone) iron-sulfur subunit: 110979126; succinate dehydrogenase (ubiquinone) cytochrome b560 subunit: sdhc (110982044); succinate dehydrogenase (ubiquinone) membrane anchor subunit: sdhd (110990396).
Ubiquinone + NADH + H+ => Ubiquinol + NAD+. Ubiquinone + NADH + H+ + 4 H+ <=> Ubiquinol + NAD+ + 4 H+ (R11945, EC 7.1.1.2). Catalysed by NADH-ubiquinone oxidoreductase chain 1: ND1 (3907679); NADH-ubiquinone oxidoreductase chain 2: 110990861, ND2 (3907680); NADH-ubiquinone oxidoreductase chain 3: ND3 (3907681); NADH-ubiquinone oxidoreductase chain 4: ND4 (3907682); NADH-ubiquinone oxidoreductase chain 4L: ND4L (3907683); NADH-ubiquinone oxidoreductase chain 5: ND5 (3907684); NADH-ubiquinone oxidoreductase chain 6: ND6 (3907685); NADH dehydrogenase (ubiquinone) Fe-S protein 1: ndufs1 (110989245); NADH dehydrogenase (ubiquinone) Fe-S protein 2: ndufs2 (110988892); NADH dehydrogenase (ubiquinone) Fe-S protein 3: 110980047; NADH dehydrogenase (ubiquinone) Fe-S protein 7: ndufs7 (110982916); NADH dehydrogenase (ubiquinone) Fe-S protein 8: ndufs8 (110989084); NADH dehydrogenase (ubiquinone) flavoprotein 1: ndufv1 (110975287); NADH dehydrogenase (ubiquinone) flavoprotein 2: ndufv2 (110982982).
Ubiquinone + Succinate <=> Ubiquinol + Fumarate (R13223, EC 1.3.5.1). Catalysed by succinate dehydrogenase (ubiquinone) flavoprotein subunit: sdha; succinate dehydrogenase (ubiquinone) iron-sulfur subunit: 110979126.

Other genes on the map
ndufs4 (110987093): NADH dehydrogenase [ubiquinone] iron-sulfur protein 4, mitochondrial-like [K03937]
110988517: NADH dehydrogenase [ubiquinone] iron-sulfur protein 5-like [K03938]
ndufs6 (110975619): NADH dehydrogenase [ubiquinone] iron-sulfur protein 6, mitochondrial-like [K03939]
ndufa2 (110973297): NADH dehydrogenase [ubiquinone] 1 alpha subcomplex subunit 2-like [K03946]
110979721: NADH dehydrogenase [ubiquinone] 1 alpha subcomplex subunit 3-like [K03947]
110987306: cytochrome c oxidase subunit NDUFA4-like [K03948]
ndufa5 (110983672): NADH dehydrogenase [ubiquinone] 1 alpha subcomplex subunit 5-like [K03949]
ndufa6 (110976219): NADH dehydrogenase [ubiquinone] 1 alpha subcomplex subunit 6-like [K03950]
110977790: NADH dehydrogenase [ubiquinone] 1 alpha subcomplex subunit 7-like [K03951]
ndufa8 (110986071): NADH dehydrogenase [ubiquinone] 1 alpha subcomplex subunit 8-like [K03952]
ndufa9 (110978039): NADH dehydrogenase [ubiquinone] 1 alpha subcomplex subunit 9, mitochondrial-like [K03953]
110973427: NADH dehydrogenase [ubiquinone] 1 alpha subcomplex subunit 10, mitochondrial-like [K03954]
110980364: acyl carrier protein, mitochondrial-like [K03955]
110977809: NADH dehydrogenase [ubiquinone] 1 alpha subcomplex subunit 11-like [K03956]
ndufa12 (110989760): NADH dehydrogenase [ubiquinone] 1 alpha subcomplex subunit 12-like [K11352]
ndufa13 (110984725): NADH dehydrogenase [ubiquinone] 1 alpha subcomplex subunit 13-like [K11353]
110987501: NADH dehydrogenase [ubiquinone] 1 beta subcomplex subunit 3-like [K03959]
110974628: NADH dehydrogenase [ubiquinone] 1 beta subcomplex subunit 4-like [K03960]
ndufb5 (110989838): NADH dehydrogenase [ubiquinone] 1 beta subcomplex subunit 5, mitochondrial-like isoform X1 [K03961]
110978489: NADH dehydrogenase [ubiquinone] 1 beta subcomplex subunit 6-like [K03962]
ndufb7 (110989976): NADH dehydrogenase [ubiquinone] 1 beta subcomplex subunit 7-like isoform X1 [K03963]
ndufb8 (110981095): NADH dehydrogenase [ubiquinone] 1 beta subcomplex subunit 8, mitochondrial-like [K03964]
ndufb9 (110981340): NADH dehydrogenase [ubiquinone] 1 beta subcomplex subunit 9-like [K03965]
ndufb10 (110980901): NADH dehydrogenase [ubiquinone] 1 beta subcomplex subunit 10-like [K03966]
110974136: NADH dehydrogenase [ubiquinone] 1 beta subcomplex subunit 11, mitochondrial-like [K11351]
110986378: probable NADH dehydrogenase [K03885; EC 1.6.5.9]
uqcrfs1 (110984748): cytochrome b-c1 complex subunit Rieske, mitochondrial-like [K00411; EC 7.1.1.8]
CYTB (3907678): cytochrome b [K00412]
cyc1 (110974760): cytochrome c1, heme protein, mitochondrial-like [K00413]
uqcrc2 (110978604): cytochrome b-c1 complex subunit 2, mitochondrial-like [K00415]
110985167: cytochrome b-c1 complex subunit 6, mitochondrial-like [K00416]
uqcrb (110985058): cytochrome b-c1 complex subunit 7-like [K00417]
110979814: cytochrome b-c1 complex subunit 8-like [K00418]
cox10 (110989670): protoheme IX farnesyltransferase, mitochondrial-like [K02257; EC 2.5.1.141]
COX3 (3907677): cytochrome c oxidase subunit III [K02262]
COX1 (3907688): cytochrome c oxidase subunit I [K02256; EC 7.1.1.9]
COX2 (3907676): cytochrome c oxidase subunit II [K02261]
110988390: cytochrome c oxidase subunit 4 isoform 1, mitochondrial-like [K02263]
cox5a (110990412): cytochrome c oxidase subunit 5A, mitochondrial-like isoform X1 [K02264]
cox5b (110978686): cytochrome c oxidase subunit 5B, mitochondrial-like [K02265]
110984214: cytochrome c oxidase subunit 6A, mitochondrial-like [K02266]
110980300: cytochrome c oxidase subunit 6B1-like [K02267]
110978810: cytochrome c oxidase subunit 6C-like [K02268]
110979475: cytochrome c oxidase subunit 7A-related protein, mitochondrial-like [K02270]
110979476: uncharacterized protein LOC110979476 isoform X1 [K02270]
110973742: cytochrome c oxidase assembly protein COX11, mitochondrial-like isoform X1 [K02258]
cox15 (110983091): cytochrome c oxidase assembly protein COX15 homolog isoform X1 [K02259; EC 1.17.99.9]
110973420: cytochrome c-like [K08738]
atp5f1a (110982227): ATP synthase subunit alpha, mitochondrial-like [K02132]
110977189: ATP synthase subunit beta, mitochondrial [K02133; EC 7.1.2.2]
atp5f1c (110983951): ATP synthase subunit gamma, mitochondrial-like [K02136]
atp5f1d (110985166): ATP synthase subunit delta, mitochondrial-like [K02134]
110974371: ATP synthase subunit O, mitochondrial-like [K02137]
ATP6 (3907686): ATP synthase F0 subunit 6 [K02126]
atp5pb (110987511): ATP synthase F(0) complex subunit B1, mitochondrial-like [K02127]
110987791: ATP synthase lipid-binding protein, mitochondrial-like [K02128]
atp5pd (110980855): ATP synthase subunit d, mitochondrial-like [K02138]
110980263: ATP synthase subunit f, mitochondrial-like isoform X1 [K02130]
110988193: ATP synthase subunit g, mitochondrial-like [K02140]
110976776: ATP synthase-coupling factor 6, mitochondrial-like [K02131]
ATP8 (3907687): ATP synthase F0 subunit 8 [K02125]
110990397: V-type proton ATPase catalytic subunit [K02145; EC 7.1.2.2]
110979848: V-type proton ATPase subunit [K02147]
110982357: V-type proton ATPase subunit [K02148]

Modules complete in this genome
NADH:ubiquinone oxidoreductase, mitochondria (M00142)
NADH dehydrogenase (ubiquinone) Fe-S protein/flavoprotein complex, mitochondria (M00143)
Succinate dehydrogenase (ubiquinone) (M00148)
Cytochrome bc1 complex respiratory unit (M00151)
V-type ATPase, eukaryotes (M00160)
